Pathway: Antifolate resistance - Theropithecus gelada (gelada)
KEGG pathway tge01523
Organism: Theropithecus gelada (gelada) (Eukaryotes > Animals > Mammals > Primates)
Projected from a reference pathway through KEGG orthologs, so not all of it need apply to this organism.
Class: Human Diseases > Drug resistance: antineoplastic

Since the 1940s, antifolates have played a pivotal role in drug treatment of malignant, microbial, parasitic and chronic inflammatory diseases. The molecular basis of the anti-proliferative activity of antifolates relies on inhibition of key enzymes in folate metabolism, which results in disruption of purine and thymidylate biosynthesis, inhibition of DNA replication and cell death. The anti-inflammatory properties of antifolate have been most strongly related to its ability to block the release of pro-inflammatory cytokines such as tumour necrosis factor (TNF)-alpha or interleukin (IL)-1beta. Cells may develop resistance to an antifolate drug by virtue of impaired drug transport into cells, augmented drug export, impaired activation of antifolates through polyglutamylation, augmented hydrolysis of antifolate polyglutamates, increased expression and mutation of target enzymes, and the augmentation of cellular tetrahydrofolate-cofactor pools in cells.

## Interactions and regulation (reference wiring, genes placed by orthology)
  Key: -> activation, -| inhibition, => induced expression, =| repressed expression, --- binding, -+- dissociation, ..> indirect effect, -/- lost interaction, ... state change.
  BGC 945 -| TYMS
  Plevitrexed (INN) -| TYMS
  Talotrexin ammonium (USAN) -| DHFR2/DHFR/112627657 [DHFR]
  Trimetrexate (USAN/INN) -| DHFR2/DHFR/112627657 [DHFR]
  CHUK group (CHUK, IKBKB, IKBKG, 112616847 [IKBKG]) -> NFKB1/RELA (indirect effect)
  NFKB1/RELA => TNF; IL1B; IL6

## Genes
  DHFR2 (112618962): dihydrofolate reductase 2, mitochondrial [K00287; EC 1.5.1.3]
  DHFR (112626188): dihydrofolate reductase isoform X1 [K00287; EC 1.5.1.3]
  112627657: dihydrofolate reductase [K00287; EC 1.5.1.3]
  MTR (112608150): methionine synthase isoform X1 [K00548; EC 2.1.1.13]
  TYMS (112611283): thymidylate synthase isoform X1 [K00560; EC 2.1.1.45]
  SHMT1 (112609197): serine hydroxymethyltransferase, cytosolic isoform X1 [K00600; EC 2.1.2.1]
  SHMT2 (112634796): serine hydroxymethyltransferase, mitochondrial isoform X1 [K00600; EC 2.1.2.1]
  112627768: bifunctional purine biosynthesis protein PURH-like isoform X1 [K00602; EC 2.1.2.3, 3.5.4.10]
  ATIC (112636081): bifunctional purine biosynthesis protein PURH [K00602; EC 2.1.2.3, 3.5.4.10]
  GGH (112630600): gamma-glutamyl hydrolase [K01307; EC 3.4.19.9]
  FPGS (112608284): folylpolyglutamate synthase, mitochondrial isoform X1 [K01930; EC 6.3.2.17]
  NFKB1 (112624752): nuclear factor NF-kappa-B p105 subunit isoform X1 [K02580]
  TNF (112622917): tumor necrosis factor [K03156]
  CHUK (112632013): inhibitor of nuclear factor kappa-B kinase subunit alpha isoform X1 [K04467; EC 2.7.11.10]
  IL1B (112604696): interleukin-1 beta isoform X1 [K04519]
  RELA (112605794): transcription factor p65 isoform X1 [K04735]
  IL6 (112621592): interleukin-6 isoform X1 [K05405]
  ABCC1 (112614286): multidrug resistance-associated protein 1 [K05665; EC 7.6.2.3]
  ABCC2 (112631540): ATP-binding cassette, subfamily C (CFTR/MRP), member 2 [K05666]
  ABCC3 (112609303): ATP-binding cassette, subfamily C (CFTR/MRP), member 3 [K05667]
  ABCC5 (112618539): ATP-binding cassette, subfamily C (CFTR/MRP), member 5 [K05668]
  ABCC4 (112610911): ATP-binding cassette, subfamily C (CFTR/MRP), member 4 [K05673]
  ABCG2 (112624913): ATP-binding cassette, subfamily G (WHITE), member 2 [K05681]
  IKBKB (112629970): inhibitor of nuclear factor kappa-B kinase subunit beta isoform X1 [K07209; EC 2.7.11.10]
  IKBKG (112616513): NF-kappa-B essential modulator isoform X1 [K07210]
  112616847: NF-kappa-B essential modulator-like [K07210]
  GART (112620929): trifunctional purine biosynthetic protein adenosine-3 isoform X1 [K11787; EC 6.3.4.13, 2.1.2.2, 6.3.3.1]
  112605922: folate receptor gamma-like [K13649]
  FOLR2 (112606583): folate receptor beta isoform X1 [K13649]
  FOLR1 (112606584): folate receptor alpha [K13649]
  112606585: LOW QUALITY PROTEIN: folate receptor gamma-like [K13649]
  112617682: folate receptor gamma-like [K13649]
  SLC19A1 (112620379): solute carrier family 19 (folate transporter), member 1 [K14609]
  SLC46A1 (112609046): MFS transporter, PCFT/HCP family, solute carrier family 46 (folate transporter), member 1 [K14613]
  MTHFR (112616737): methylenetetrahydrofolate reductase isoform X1 [K25004; EC 1.5.1.53]
